# Nicotinate and nicotinamide metabolism - Leptotrichia trevisanii
KEGG pathway lte00760
Organism: Leptotrichia trevisanii (Prokaryotes > Bacteria > Fusobacteriota > Leptotrichia)
Projected from a reference pathway through KEGG orthologs, so not all of it need apply to this organism.
Only part of this genome's gene assignments is listed here.
Class: Metabolism > Metabolism of cofactors and vitamins

Reactions:
- Nicotinate D-ribonucleotide <=> Deamino-NAD+. ATP + Nicotinate D-ribonucleotide <=> Diphosphate + Deamino-NAD+ (R03005, EC 2.7.7.1). Catalysed by HTH-type transcriptional regulator, transcriptional repressor of NAD biosynthesis genes: JMUB4039_0434, JMUB4039_1972.
- Nicotinate D-ribonucleotide <=> Nicotinate. Nicotinate D-ribonucleotide + Diphosphate + ADP + Orthophosphate <=> Nicotinate + 5-Phospho-alpha-D-ribose 1-diphosphate + ATP + H2O + H+ (R01724, EC 6.3.4.21). Catalysed by nicotinate phosphoribosyltransferase: JMUB4039_2429.
- Nicotinate D-ribonucleotide => Nicotinate D-ribonucleoside. Nicotinate D-ribonucleotide + H2O <=> Nicotinate D-ribonucleoside + Orthophosphate (R03346, EC 3.1.3.5). Catalysed by 5'-nucleotidase / UDP-sugar diphosphatase: JMUB4039_0329, JMUB4039_2188.
- Nicotinate D-ribonucleoside <=> Nicotinate. Nicotinate D-ribonucleoside + Orthophosphate <=> Nicotinate + alpha-D-Ribose 1-phosphate + H+ (R02295, EC 2.4.2.1). Catalysed by purine-nucleoside phosphorylase: deoD (JMUB4039_1054).
- Nicotinamide D-ribonucleotide <=> NAD+. ATP + Nicotinamide D-ribonucleotide <=> Diphosphate + NAD+ (R00137, EC 2.7.7.1). Catalysed by HTH-type transcriptional regulator, transcriptional repressor of NAD biosynthesis genes: JMUB4039_0434, JMUB4039_1972.
- NAD+ => NADP+. ATP + NAD+ <=> ADP + NADP+ (R00104, EC 2.7.1.23). Catalysed by NAD+ kinase: JMUB4039_0591.
- NAD+ => Nicotinamide. NAD+ + Histone N6-acetyl-L-lysine + H2O <=> Nicotinamide + Histone-L-lysine + O-Acetyl-ADP-ribose + H+ (R10633, EC 2.3.1.286). Catalysed by NAD-dependent protein deacetylase/lipoamidase: JMUB4039_0310.
- NAD+ => Nicotinamide. NAD+ + Protein N6-acetyl-L-lysine + H2O <=> Nicotinamide + Protein lysine + O-Acetyl-ADP-ribose + H+ (R10634, EC 2.3.1.286). Catalysed by NAD-dependent protein deacetylase/lipoamidase: JMUB4039_0310.
- Nicotinamide D-ribonucleotide <=> Nicotinamide. Nicotinamide D-ribonucleotide + Diphosphate <=> Nicotinamide + 5-Phospho-alpha-D-ribose 1-diphosphate (R01271, EC 2.4.2.12). Catalysed by nicotinamide phosphoribosyltransferase: JMUB4039_0985.
- Nicotinamide D-ribonucleotide => Nicotinamide-beta-riboside. Nicotinamide D-ribonucleotide + H2O <=> Nicotinamide-beta-riboside + Orthophosphate (R02323, EC 3.1.3.5). Catalysed by 5'-nucleotidase / UDP-sugar diphosphatase: JMUB4039_0329, JMUB4039_2188.
- Nicotinamide-beta-riboside <=> Nicotinamide. Nicotinamide-beta-riboside + Orthophosphate <=> Nicotinamide + alpha-D-Ribose 1-phosphate (R02294, EC 2.4.2.1). Catalysed by purine-nucleoside phosphorylase: deoD.
- Nicotinamide-beta-riboside => Nicotinamide D-ribonucleotide. ATP + Nicotinamide-beta-riboside <=> ADP + Nicotinamide D-ribonucleotide (R02324, EC 2.7.1.22). Catalysed by HTH-type transcriptional regulator, transcriptional repressor of NAD biosynthesis genes: JMUB4039_0434, JMUB4039_1972.
